AGORA2 Dermacoccus sp Ellin185: Heme synthesis
Organism: Dermacoccus sp Ellin185
10 reactions and 10 genes.

1. glutamate-1-semialdehyde aminotransferase (G1SAT), EC 5.4.3.8
   L-Glutamate 1-semialdehyde <-> 5-Amino-4-oxopentanoate  (cytosol)
   Genes: HMPREF0321_RS01650
   MetaNetX MNXR2422

2. Porphobilinogen Synthase (PPBNGS), EC 4.2.1.24
   2 5-Amino-4-oxopentanoate -> 2 Water + proton + Porphobilinogen  (cytosol)
   Genes: HMPREF0321_RS00870
   Rhea 24067; KEGG R00036; MetaNetX MNXR103095

3. Hydroxymethylbilane Synthase (HMBS), EC 2.5.1.61, 4.3.1.8
   Water + 4 Porphobilinogen -> Hydroxymethylbilane + 4 Ammonium  (cytosol)
   Genes: HMPREF0321_RS00860
   Rhea 13188; KEGG R00084; MetaNetX MNXR100658

4. Uroporphyrinogen-Iii Synthase (UPP3S), EC 4.2.1.75
   Hydroxymethylbilane -> Water + Uroporphyrinogen III  (cytosol)
   Genes: HMPREF0321_RS10180 or HMPREF0321_RS00865
   KEGG R03165; MetaNetX MNXR105139

5. Uroporphyrinogen Decarboxylase (Uroporphyrinogen Iii) (UPPDC1), EC 4.1.1.37
   4 proton + Uroporphyrinogen III -> 4 Carbon dioxide + Coproporphyrinogen III  (cytosol)
   Genes: HMPREF0321_RS06865
   KEGG R03197; MetaNetX MNXR105140

6. Coproporphyrinogen Oxidase (O2 Required) (CPPPGO), EC 1.3.3.3
   Coproporphyrinogen III + 2 proton + O2 -> 2 Carbon dioxide + 2 Water + Protoporphyrinogen IX  (cytosol)
   Genes: HMPREF0321_RS03395
   Rhea 18260; KEGG R03220; MetaNetX MNXR96880

7. protoporphyrin hydrolase (PPPH), EC 1.3.3.4
   3 O2 + 2 Protoporphyrinogen IX -> 6 Water + 2 Protoporphyrin  (cytosol)
   Genes: HMPREF0321_RS06880
   MetaNetX MNXR69777

8. Ferrochelatase, Cytosol (FCLTc)
   Fe2+ + Protoporphyrin -> 2 proton + Protoheme  (cytosol)
   Genes: HMPREF0321_RS06675
   MetaNetX MNXR70157

9. Heme O synthase (HEMEOS), EC 2.5.1.-
   Farnesyl diphosphate + Water + Protoheme -> Heme O + Diphosphate  (cytosol)
   Genes: HMPREF0321_RS07275
   MetaNetX MNXR83103

10. uroporphyrinogen decarboxylase (uroporphyrinogen I) (UPPDC2b), EC 4.1.1.37
   UroporphyrinogenI + 4 proton -> 4 Carbon dioxide + Coproporphyrinogen I  (cytosol)
   Genes: HMPREF0321_RS06865
   MetaNetX MNXR5289

Genes: HMPREF0321_RS03395, HMPREF0321_RS06675, HMPREF0321_RS01650, HMPREF0321_RS07275, HMPREF0321_RS00860, HMPREF0321_RS00870, HMPREF0321_RS06880, HMPREF0321_RS10180, HMPREF0321_RS00865, HMPREF0321_RS06865